Organism: Tepidimonas sediminis. Proteins placed by automatic annotation (unreviewed entries).

Sub-pathway: D-ribose 5-phosphate from D-ribulose 5-phosphate (non-oxidative stage)
Step 1 of 1: ribose-5-phosphate isomerase (EC 5.3.1.6). Genes: rpiA (Tsedi_00220, A0A554WUY5)
  aldehydo-D-ribose 5-phosphate = D-ribulose 5-phosphate [RHEA:14657]

Sub-pathway: D-glyceraldehyde 3-phosphate and beta-D-fructose 6-phosphate from D-ribose 5-phosphate and D-xylulose 5-phosphate (non-oxidative stage)
Step 2 of 3: transaldolase (EC 2.2.1.2). Genes: tal (Tsedi_00751, A0A554WSB0)
  D-sedoheptulose 7-phosphate + D-glyceraldehyde 3-phosphate = D-erythrose 4-phosphate + beta-D-fructose 6-phosphate [RHEA:17053]

Pathway: pentose phosphate pathway (carbohydrate degradation) in Tepidimonas sediminis.
